Organism: Acer yangbiense. Proteins placed by automatic annotation (unreviewed entries).

Member: 15-cis-phytoene desaturase (EC 1.3.5.5). Genes: EZV62_001520 (A0A5C7IUI8)
  2 a plastoquinone + 15-cis-phytoene = 9,9',15-tri-cis-zeta-carotene + 2 a plastoquinol [RHEA:30287]
Member: 9,9'-di-cis-zeta-carotene desaturase (EC 1.3.5.6). Genes: EZV62_007161 (A0A5C7IBT6)
  9,9'-di-cis-zeta-carotene + 2 a quinone = 7,7',9,9'-tetra-cis-lycopene + 2 a quinol [RHEA:30955]
Member: prolycopene isomerase (EC 5.2.1.13). Genes: EZV62_015925 (A0A5C7HP70), EZV62_015881 (A0A5C7HPE9)
  7,7',9,9'-tetra-cis-lycopene = all-trans-lycopene [RHEA:30971]

Pathway: lycopene biosynthesis (carotenoid biosynthesis) in Acer yangbiense.
